A KEGG organism pathway
Organism: Rickettsia amblyommatis Ac37 (Prokaryotes > Bacteria > Alphaproteobacteria > Rickettsia)
Projected from a reference pathway through KEGG orthologs, so not all of it need apply to this organism.

Genes:
* AL573_06655: DNA lyase [K10773; EC 3.2.2.-, 4.2.99.18]
* AL573_03000: 3-methyladenine DNA glycosylase [K03652; EC 3.2.2.21]
* AL573_06160: 5-hydroxymethyluracil DNA glycosylase [K10563; EC 3.2.2.23, 4.2.99.18]
* AL573_00120: DNA polymerase [K21929; EC 3.2.2.27]
* AL573_02260: exodeoxyribonuclease III [K01142; EC 3.1.11.2]
* AL573_06115: exodeoxyribonuclease III [K01142; EC 3.1.11.2]
* AL573_04080: recombinase RecJ [K07462; EC 3.1.-.-]
* AL573_06425: aromatic ring-opening dioxygenase LigA [K01972; EC 6.5.1.2]

The pathway described above: Base excision repair - Rickettsia amblyommatis Ac37
KEGG pathway rab03410
Class: Genetic Information Processing > Replication and repair

Base excision repair (BER) is the predominant DNA damage repair pathway for the processing of small base lesions, derived from oxidation and alkylation damages. BER is normally defined as DNA repair initiated by lesion-specific DNA glycosylases and completed by either of the two sub-pathways: short-patch BER where only one nucleotide is replaced and long-patch BER where 2-13 nucleotides are replaced. Each sub-pathway of BER relies on the formation of protein complexes that assemble at the site of the DNA lesion and facilitate repair in a coordinated fashion. This process of complex formation appears to provide an increase in specificity and efficiency to the BER pathway, thereby facilitating the maintenance of genome integrity by preventing the accumulation of highly toxic repair intermediates.
